One subsystem of EMBL GEMs Mycobacterium salmoniphilum D16Q15, a genome-scale metabolic model of Mycobacterium salmoniphilum D16Q15: 4 reactions and 5 genes.
The model file names no subsystems; reactions are grouped by the subsystem or pathway that their identifiers have in BiGG, VMH, KEGG or MetaCyc, so a group may be only a fragment of its pathway.

reaction | equation | compartment | EC | gene rule | PMID
2-oxoglutarate synthase (rev) | 2-Oxoglutarate + Coenzyme A + H+ + Oxidized ferredoxin → CO2 + Succinyl-CoA + Reduced ferredoxin | cytosol | 1.2.7.3 | - | -
Pyruvate carboxylase | ATP + Bicarbonate + Pyruvate → ADP + H+ + Oxaloacetate + Phosphate | cytosol | 6.4.1.1 | DSM43276_RS16840 or WP_078323996.1 or WP_078326640.1 | -
Pyruvate dehydrogenase (dihydrolipoamide dehydrogenase) reversible | Nicotinamide adenine dinucleotide + Dihydrolipoamide → H+ + Nicotinamide adenine dinucleotide - reduced + Lipoamide | cytosol | 1.8.1.4 | WP_078324026.1 or WP_078326648.1 | -
Oxoglutarate dehydrogenase (lipoamide) | 2-Oxoglutarate + H+ + Lipoamide ⇌ CO2 + S Succinyldihydrolipoamide | cytosol | 1.2.4.2 | - | -

Subsystem: TCA cycle